L-tryptophan degradation via kynurenine pathway in Agromyces agglutinans

Class: Amino-acid degradation. Proteins placed by automatic annotation (unreviewed entries).

Sub-pathway: L-kynurenine from L-tryptophan
Step 1 of 2: tryptophan 2,3-dioxygenase (EC 1.13.11.11). Genes: kynA (GE115_05315, A0A6I2F4U9)
  L-tryptophan + O2 = N-formyl-L-kynurenine [RHEA:24536]
